One subsystem of Gut microbiome atlas model msp_0226, a genome-scale metabolic model of Desulfovibrionaceae bacterium CIM:MAG 900 (metagenomic species pangenome msp_0226): 3 reactions.
The model file names no subsystems; reactions are grouped by the subsystem or pathway that their identifiers have in BiGG, VMH, KEGG or MetaCyc, so a group may be only a fragment of its pathway.

1. L-Glutamate racemase, EC 5.1.1.3
   L-Glutamate ⇌ D-Glutamate  (cytosol)

2. UDP-N-acetylmuramoyl-L-alanine:D-glutamate ligase(ADP-forming), EC 6.3.2.9
   ATP + D-Glutamate + UDP-N-acetylmuramoyl-L-alanine → ADP + Phosphate + H+ + UDP-N-acetylmuramoyl-L-alanyl-D-glutamate  (cytosol)

3. UDP-N-acetylmuramate:L-alanine ligase (ADP-forming), EC 6.3.2.8
   ATP + L-Alanine + UDP-MurNAc → ADP + Phosphate + H+ + UDP-N-acetylmuramoyl-L-alanine  (cytosol)

Subsystem: D-Glutamine and D-glutamate metabolism